FMN biosynthesis in Cruoricaptor ignavus

Class: Cofactor biosynthesis. Proteins placed by automatic annotation (unreviewed entries).

Sub-pathway: FMN from riboflavin (ATP route)
Step 1 of 1: riboflavin kinase (EC 2.7.1.26); FAD synthase (EC 2.7.7.2). Genes: SAMN05443429_11035 (A0A1M6GUR7)
  riboflavin + ATP = FMN + ADP + H(+) [RHEA:14357]
  FMN + ATP + H(+) = FAD + diphosphate [RHEA:17237]
